Path2Models BMID000000141714: Toluene degradation
Organism: Anoxybacillus flavithermus (strain DSM 21510 / WK1)
1 reaction and 4 genes.
The model assigns no subsystems; reactions are grouped by the KEGG pathway of their KEGG reaction, so a group may be only a fragment of its pathway. Arrows are two-way because the pipeline did not curate directions.

reaction | equation | compartment | EC | gene rule | PMID
R05599 | H2O + (E)-2-benzylidenesuccinyl-CoA(5-) ⇌ 2-carboxymethyl-3-hydroxyphenylpropionyl-CoA | intracellular | 4.2.1.- | MetaCyc_GHEO_215_MONOMER or MetaCyc_GHEO_640_MONOMER or MetaCyc_GHEO_1418_MONOMER or MetaCyc_GHEO_1914_MONOMER | -

Genes: MetaCyc_GHEO_215_MONOMER, MetaCyc_GHEO_640_MONOMER, MetaCyc_GHEO_1418_MONOMER, MetaCyc_GHEO_1914_MONOMER